Organism: Bacteroides pyogenes. Proteins placed by automatic annotation (unreviewed entries).

Other members. Genes: efp (FNJ60_11185, A0A5D3EP12)

Pathway: polypeptide chain elongation (protein biosynthesis) in Bacteroides pyogenes.
